# RNA processing > organelle machinery > RNA modification > C-to-U RNA editing > PPR-type RNA editing factor activities > RNA editing factor (CRR2)

Organism: Beta vulgaris subsp. vulgaris
Source: MapMan bin assignment (MapMan store resource 534)

Genes assigned to this bin (1):
- bv7_173180_hfct

Identifier: 16.6.2.2.4.62
Parent bin: RNA processing > organelle machinery > RNA modification > C-to-U RNA editing > PPR-type RNA editing factor activities
